# Vitamin B6 metabolism - Peteryoungia desertarenae
KEGG pathway pdes00750
Organism: Peteryoungia desertarenae (Prokaryotes > Bacteria > Alphaproteobacteria > Peteryoungia)
The steps and any description are KEGG's general ones. This genome's genes are matched to them by orthology.
Only part of this genome's gene assignments is listed here.
Class: Metabolism > Metabolism of cofactors and vitamins

[Pyridoxal phosphate biosynthesis, erythrose-4P => pyridoxal-P (module M00124, partly present)]
(1) D-Erythrose 4-phosphate <=> 4-Phospho-D-erythronate. Reaction R01825.
(2) 4-Phospho-D-erythronate <=> 2-Oxo-3-hydroxy-4-phosphobutanoate. Reaction R04210.
(3) 2-Oxo-3-hydroxy-4-phosphobutanoate <=> O-Phospho-4-hydroxy-L-threonine. O-Phospho-4-hydroxy-L-threonine + 2-Oxoglutarate <=> 2-Oxo-3-hydroxy-4-phosphobutanoate + L-Glutamate (R05085, EC 2.6.1.52). Catalysed by phosphoserine aminotransferase: FE840_017260.
(4) O-Phospho-4-hydroxy-L-threonine => 2-Amino-3-oxo-4-phosphonooxybutyrate. O-Phospho-4-hydroxy-L-threonine + NAD+ <=> 2-Amino-3-oxo-4-phosphonooxybutyrate + NADH + H+ (R05681, EC 1.1.1.262). Catalysed by 4-hydroxythreonine-4-phosphate dehydrogenase: pdxA (FE840_010895).
(5) 2-Amino-3-oxo-4-phosphonooxybutyrate => 3-Amino-2-oxopropyl phosphate. 2-Amino-3-oxo-4-phosphonooxybutyrate <=> 3-Amino-2-oxopropyl phosphate + CO2 (R07406, EC 1.1.1.262). Catalysed by 4-hydroxythreonine-4-phosphate dehydrogenase: pdxA.
(6) 3-Amino-2-oxopropyl phosphate => Pyridoxine phosphate. 3-Amino-2-oxopropyl phosphate + 1-Deoxy-D-xylulose 5-phosphate <=> Pyridoxine phosphate + Orthophosphate + 2 H2O (R05838, EC 2.6.99.2). Catalysed by pyridoxine 5-phosphate synthase: FE840_015235.
(7) Pyridoxine phosphate => Pyridoxal phosphate. Pyridoxine phosphate + Oxygen <=> Hydrogen peroxide + Pyridoxal phosphate (R00278, EC 1.4.3.5). Catalysed by pyridoxamine 5'-phosphate oxidase: pdxH (FE840_008860).

[Further reactions]
* O-Phospho-4-hydroxy-L-threonine => 4-Hydroxy-L-threonine. O-Phospho-4-hydroxy-L-threonine + H2O <=> 4-Hydroxy-L-threonine + Orthophosphate (R05086, EC 4.2.3.1). Catalysed by threonine synthase: FE840_009045.
* Pyridoxal => Pyridoxal phosphate. ATP + Pyridoxal <=> ADP + Pyridoxal phosphate (R00174, EC 2.7.1.35). Catalysed by pyridoxine kinase: pdxY (FE840_004340).
* Pyridoxine <=> Pyridoxal. Pyridoxine + Oxygen <=> Pyridoxal + Hydrogen peroxide (R01711, EC 1.4.3.5). Catalysed by pyridoxamine 5'-phosphate oxidase: pdxH.
* Pyridoxine => Pyridoxine phosphate. ATP + Pyridoxine <=> ADP + Pyridoxine phosphate (R01909, EC 2.7.1.35). Catalysed by pyridoxine kinase: pdxY.
* Pyridoxamine phosphate => Pyridoxal phosphate. Pyridoxamine phosphate + H2O + Oxygen <=> Pyridoxal phosphate + Ammonia + Hydrogen peroxide (R00277, EC 1.4.3.5). Catalysed by pyridoxamine 5'-phosphate oxidase: pdxH.
* Pyridoxamine <=> Pyridoxal. Pyridoxamine + H2O + Oxygen <=> Pyridoxal + Ammonia + Hydrogen peroxide (R01710, EC 1.4.3.5). Catalysed by pyridoxamine 5'-phosphate oxidase: pdxH.
* Pyridoxamine => Pyridoxamine phosphate. ATP + Pyridoxamine <=> ADP + Pyridoxamine phosphate (R02493, EC 2.7.1.35). Catalysed by pyridoxine kinase: pdxY.
